Acetyl-CoA biosynthesis in Muribacter muris

Class: Metabolic intermediate biosynthesis. Proteins placed by automatic annotation (unreviewed entries).

Sub-pathway: acetyl-CoA from acetate
Step 1 of 2: acetate kinase (EC 2.7.2.1). Genes: ackA (RO21_10250, A0A0J5P380), ackA (RO21_04280, A0A0J5P8E4)
  acetate + ATP = acetyl phosphate + ADP [RHEA:11352]
Step 2 of 2: phosphate acetyltransferase (EC 2.3.1.8). Genes: RO21_04285 (A0A0J5P7N2)
  acetyl-CoA + phosphate = acetyl phosphate + CoA [RHEA:19521]
